FAD biosynthesis in Luteibacter pinisoli

Class: Cofactor biosynthesis. Proteins placed by automatic annotation (unreviewed entries).

Sub-pathway: FAD from FMN
Step 1 of 1: FAD synthase (EC 2.7.7.2); riboflavin kinase (EC 2.7.1.26). Genes: FIV34_15100 (A0A4Y5Z7Y1)
  FMN + ATP + H(+) = FAD + diphosphate [RHEA:17237]
  riboflavin + ATP = FMN + ADP + H(+) [RHEA:14357]
